Lipoprotein biosynthesis (N-acyl transfer) in Hydromonas duriensis

Class: Protein modification. Proteins placed by automatic annotation (unreviewed entries).

Member: apolipoprotein N-acyltransferase (EC 2.3.1.269). Genes: lnt (DFR44_10855, A0A4R6Y8F4)
  N-terminal S-1,2-diacyl-sn-glyceryl-L-cysteinyl-[lipoprotein] + a glycerophospholipid = N-acyl-S-1,2-diacyl-sn-glyceryl-L-cysteinyl-[lipoprotein] + a 2-acyl-sn-glycero-3-phospholipid + H(+) [RHEA:48228]
